Regulon: L484_012827 targets
Species: Morus notabilis
Database: PlantRegMap
Method: promoter scan with the factor's binding motif, no further support

Genes with the motif in their promoter (1804):
CTD, E3, Flavin-containing, L484_000021, L484_000026, L484_000031, L484_000057, L484_000058, L484_000059, L484_000069, L484_000073, L484_000076, L484_000079, L484_000101, L484_000110, L484_000117, L484_000119, L484_000134, L484_000140, L484_000141, L484_000146, L484_000153, L484_000156, L484_000168, L484_000181,
L484_000195, L484_000233, L484_000246, L484_000254, L484_000259, L484_000294, L484_000311, L484_000347, L484_000360, L484_000361, L484_000380, L484_000457, L484_000459, L484_000483, L484_000485, L484_000514, L484_000521, L484_000523, L484_000526, L484_000541, L484_000542, L484_000551, L484_000552, L484_000555, L484_000572,
L484_000581, L484_000598, L484_000618, L484_000634, L484_000635, L484_000649, L484_000657, L484_000665, L484_000692, L484_000705, L484_000706, L484_000710, L484_000722, L484_000744, L484_000749, L484_000769, L484_000804, L484_000811, L484_000830, L484_000841, L484_000852, L484_000870, L484_000874, L484_000888, L484_000918,
L484_000943, L484_000948, L484_000965, L484_000987, L484_001030, L484_001076, L484_001083, L484_001107, L484_001143, L484_001147, L484_001154, L484_001199, L484_001209, L484_001214, L484_001260, L484_001275, L484_001277, L484_001278, L484_001280, L484_001294, L484_001296, L484_001297, L484_001298, L484_001306, L484_001330,
L484_001332, L484_001346, L484_001348, L484_001380, L484_001389, L484_001393, L484_001394, L484_001401, L484_001404, L484_001444, L484_001453, L484_001456, L484_001487, L484_001498, L484_001501, L484_001503, L484_001523, L484_001545, L484_001579, L484_001587, L484_001588, L484_001593, L484_001646, L484_001658, L484_001669,
L484_001740, L484_001751, L484_001752, L484_001778, L484_001811, L484_001819, L484_001820, L484_001841, L484_001868, L484_001895, L484_001899, L484_001911, L484_001926, L484_001943, L484_001945, L484_001994, L484_001995, L484_002004, L484_002008, L484_002047, L484_002050, L484_002057, L484_002089, L484_002108, L484_002145,
L484_002184, L484_002187, L484_002216, L484_002217, L484_002227, L484_002239, L484_002245, L484_002251, L484_002258, L484_002312, L484_002324, L484_002336, L484_002338, L484_002346, L484_002348, L484_002363, L484_002365, L484_002367, L484_002371, L484_002376, L484_002382, L484_002386, L484_002405, L484_002407, L484_002408,
L484_002415, L484_002436, L484_002504, L484_002530, L484_002531, L484_002553, L484_002569, L484_002585, L484_002650, L484_002651, L484_002683, L484_002694, L484_002705, L484_002723, L484_002737, L484_002741, L484_002771, L484_002780, L484_002791, L484_002793, L484_002815, L484_002823, L484_002824, L484_002878, L484_002969,
L484_003001, L484_003007, L484_003028, L484_003031, L484_003035, L484_003045, L484_003071, L484_003073, L484_003085, L484_003087, L484_003089, L484_003103, L484_003108, L484_003126, L484_003127, L484_003157, L484_003167, L484_003194, L484_003222, L484_003251, L484_003258, L484_003262, L484_003305, L484_003313, L484_003314,
L484_003317, L484_003344, L484_003354, L484_003413, L484_003415, L484_003417, L484_003429, L484_003431, L484_003439, L484_003481, L484_003483, L484_003509, L484_003512, L484_003520, L484_003540, L484_003550, L484_003602, L484_003618, L484_003625, L484_003626, L484_003627, L484_003629, L484_003634, L484_003648, L484_003669,
L484_003688, L484_003701, L484_003723, L484_003725, L484_003744, L484_003773, L484_003779, L484_003785, L484_003807, L484_003828, L484_003834, L484_003835, L484_003852, L484_003858, L484_003885, L484_003903, L484_003912, L484_003921, L484_003931, L484_003934, L484_003943, L484_003978, L484_003988, L484_003994, L484_004066,
L484_004082, L484_004085, L484_004096, L484_004120, L484_004134, L484_004136, L484_004149, L484_004159, L484_004164, L484_004175, L484_004185, L484_004215, L484_004220, L484_004221, L484_004234, L484_004268, L484_004269, L484_004272, L484_004278, L484_004280, L484_004315, L484_004351, L484_004355, L484_004371, L484_004373,
L484_004409, L484_004411, L484_004419, L484_004422, L484_004445, L484_004488, L484_004489, L484_004516, L484_004522, L484_004547, L484_004552, L484_004557, L484_004588, L484_004610, L484_004630, L484_004644, L484_004664, L484_004672, L484_004683, L484_004714, L484_004715, L484_004737, L484_004748, L484_004755, L484_004771,
L484_004800, L484_004850, L484_004864, L484_004891, L484_004892, L484_004904, L484_004910, L484_004911, L484_004976, L484_004984, L484_005016, L484_005042, L484_005047, L484_005121, L484_005134, L484_005180, L484_005185, L484_005191, L484_005207, L484_005208, L484_005211, L484_005212, L484_005215, L484_005233, L484_005239,
L484_005245, L484_005250, L484_005252, L484_005255, L484_005256, L484_005271, L484_005283, L484_005292, L484_005325, L484_005339, L484_005353, L484_005380, L484_005404, L484_005426, L484_005434, L484_005437, L484_005476, L484_005478, L484_005482, L484_005519, L484_005522, L484_005558, L484_005560, L484_005566, L484_005572,
L484_005587, L484_005593, L484_005624, L484_005651, L484_005690, L484_005695, L484_005728, L484_005734, L484_005739, L484_005755, L484_005756, L484_005795, L484_005832, L484_005837, L484_005856, L484_005862, L484_005876, L484_005877, L484_005898, L484_005906, L484_005919, L484_005982, L484_006003, L484_006010, L484_006017,
L484_006018, L484_006031, L484_006044, L484_006068, L484_006080, L484_006081, L484_006093, L484_006120, L484_006121, L484_006170, L484_006234, L484_006244, L484_006267, L484_006300, L484_006317, L484_006341, L484_006356, L484_006368, L484_006373, L484_006375, L484_006390, L484_006404, L484_006406, L484_006446, L484_006448,
L484_006523, L484_006541, L484_006554, L484_006559, L484_006568, L484_006579, L484_006604, L484_006624, L484_006635, L484_006636, L484_006645, L484_006671, L484_006711, L484_006746, L484_006748, L484_006769, L484_006796, L484_006797, L484_006807, L484_006813, L484_006823, L484_006827, L484_006850, L484_006866, L484_006899,
L484_006906, L484_006930, L484_006963, L484_006967, L484_006968, L484_007000, L484_007034, L484_007052, L484_007063, L484_007073, L484_007081, L484_007090, L484_007099, L484_007108, L484_007126, L484_007128, L484_007157, L484_007172, L484_007181, L484_007192, L484_007193, L484_007203, L484_007206, L484_007215, L484_007217,
L484_007219, L484_007221, L484_007265, L484_007272, L484_007294, L484_007313, L484_007335, L484_007383, L484_007394, L484_007407, L484_007459, L484_007494, L484_007495, L484_007529, L484_007532, L484_007550, L484_007564, L484_007566, L484_007593, L484_007607, L484_007610, L484_007664, L484_007670, L484_007674, L484_007694,
L484_007699, L484_007708, L484_007717, L484_007767, L484_007768, L484_007770, L484_007778, L484_007787, L484_007808, L484_007812, L484_007846, L484_007873, L484_007874, L484_007889, L484_007894, L484_007911, L484_007933, L484_007946, L484_007997, L484_008025, L484_008042, L484_008056, L484_008069, L484_008091, L484_008108,
L484_008127, L484_008143, L484_008160, L484_008170, L484_008191, L484_008224, L484_008236, L484_008240, L484_008249, L484_008256, L484_008260, L484_008264, L484_008265, L484_008287, L484_008288, L484_008291, L484_008299, L484_008306, L484_008315, L484_008317, L484_008346, L484_008348, L484_008351, L484_008368, L484_008393,
L484_008400, L484_008401, L484_008403, L484_008408, L484_008413, L484_008422, L484_008437, L484_008448, L484_008463, L484_008464, L484_008467, L484_008478, L484_008502, L484_008530, L484_008556, L484_008569, L484_008592, L484_008593, L484_008617, L484_008620, L484_008626, L484_008651, L484_008668, L484_008681, L484_008720,
L484_008729, L484_008739, L484_008753, L484_008758, L484_008784, L484_008803, L484_008818, L484_008819, L484_008834, L484_008841, L484_008865, L484_008893, L484_008895, L484_008903, L484_008933, L484_008946, L484_008947, L484_008961, L484_009006, L484_009013, L484_009021, L484_009030, L484_009041, L484_009044, L484_009045,
L484_009077, L484_009088, L484_009103, L484_009129, L484_009131, L484_009162, L484_009170, L484_009178, L484_009182, L484_009185, L484_009188, L484_009202, L484_009246, L484_009250, L484_009264, L484_009265, L484_009280, L484_009291, L484_009305, L484_009336, L484_009337, L484_009338, L484_009348, L484_009377, L484_009389,
L484_009393, L484_009395, L484_009413, L484_009444, L484_009456, L484_009465, L484_009469, L484_009490, L484_009495, L484_009501, L484_009509, L484_009549, L484_009580, L484_009596, L484_009617, L484_009621, L484_009622, L484_009635, L484_009645, L484_009658, L484_009676, L484_009700, L484_009731, L484_009742, L484_009795,
L484_009817, L484_009820, L484_009827, L484_009841, L484_009870, L484_009888, L484_009919, L484_009946, L484_009961, L484_010006, L484_010011, L484_010030, L484_010036, L484_010038, L484_010039, L484_010063, L484_010072, L484_010077, L484_010096, L484_010112, L484_010142, L484_010172, L484_010246, L484_010253, L484_010264,
L484_010271, L484_010285, L484_010320, L484_010352, L484_010354, L484_010383, L484_010389, L484_010400, L484_010407, L484_010437, L484_010438, L484_010440, L484_010479, L484_010480, L484_010482, L484_010483, L484_010514, L484_010579, L484_010587, L484_010610, L484_010616, L484_010618, L484_010631, L484_010650, L484_010673,
L484_010694, L484_010712, L484_010718, L484_010728, L484_010730, L484_010756, L484_010760, L484_010763, L484_010773, L484_010800, L484_010804, L484_010821, L484_010835, L484_010852, L484_010891, L484_010897, L484_010898, L484_010913, L484_010916, L484_010923, L484_010934, L484_010954, L484_010968, L484_010974, L484_010978,
L484_010983, L484_011003, L484_011005, L484_011012, L484_011024, L484_011027, L484_011032, L484_011035, L484_011040, L484_011042, L484_011095, L484_011101, L484_011102, L484_011148, L484_011156, L484_011158, L484_011166, L484_011167, L484_011170, L484_011172, L484_011265, L484_011266, L484_011270, L484_011292, L484_011293,
L484_011302, L484_011311, L484_011335, L484_011344, L484_011345, L484_011360, L484_011373, L484_011418, L484_011421, L484_011435, L484_011473, L484_011504, L484_011506, L484_011510, L484_011513, L484_011527, L484_011530, L484_011537, L484_011542, L484_011565, L484_011567, L484_011568, L484_011575, L484_011591, L484_011604,
L484_011623, L484_011640, L484_011641, L484_011667, L484_011687, L484_011702, L484_011707, L484_011722, L484_011723, L484_011731, L484_011735, L484_011748, L484_011749, L484_011769, L484_011781, L484_011782, L484_011814, L484_011815, L484_011827, L484_011842, L484_011915, L484_011933, L484_011957, L484_011961, L484_011971,
L484_012005, L484_012011, L484_012028, L484_012067, L484_012071, L484_012081, L484_012112, L484_012147, L484_012150, L484_012174, L484_012175, L484_012195, L484_012202, L484_012210, L484_012228, L484_012250, L484_012270, L484_012274, L484_012278, L484_012282, L484_012316, L484_012329, L484_012346, L484_012359, L484_012382,
L484_012402, L484_012415, L484_012419, L484_012423, L484_012430, L484_012432, L484_012437, L484_012442, L484_012450, L484_012461, L484_012463, L484_012502, L484_012509, L484_012529, L484_012565, L484_012569, L484_012581, L484_012601, L484_012628, L484_012642, L484_012653, L484_012687, L484_012688, L484_012702, L484_012747,
L484_012756, L484_012780, L484_012791, L484_012824, L484_012838, L484_012840, L484_012861, L484_012862, L484_012890, L484_012902, L484_012914, L484_012916, L484_012917, L484_012933, L484_012943, L484_012944, L484_012987, L484_013019, L484_013049, L484_013087, L484_013119, L484_013132, L484_013151, L484_013177, L484_013181,
L484_013206, L484_013211, L484_013231, L484_013232, L484_013253, L484_013256, L484_013262, L484_013267, L484_013287, L484_013348, L484_013349, L484_013381, L484_013416, L484_013418, L484_013421, L484_013428, L484_013431, L484_013435, L484_013466, L484_013467, L484_013489, L484_013522, L484_013553, L484_013560, L484_013561,
L484_013586, L484_013592, L484_013595, L484_013650, L484_013666, L484_013676, L484_013718, L484_013760, L484_013761, L484_013785, L484_013823, L484_013843, L484_013853, L484_013854, L484_013872, L484_013879, L484_013881, L484_013888, L484_013894, L484_013916, L484_013940, L484_013980, L484_013994, L484_014015, L484_014049,
L484_014058, L484_014064, L484_014065, L484_014081, L484_014096, L484_014100, L484_014119, L484_014124, L484_014145, L484_014169, L484_014207, L484_014211, L484_014231, L484_014249, L484_014250, L484_014269, L484_014286, L484_014292, L484_014329, L484_014339, L484_014344, L484_014377, L484_014380, L484_014387, L484_014396,
L484_014429, L484_014436, L484_014458, L484_014477, L484_014493, L484_014516, L484_014517, L484_014538, L484_014569, L484_014594, L484_014602, L484_014613, L484_014647, L484_014650, L484_014680, L484_014694, L484_014718, L484_014723, L484_014792, L484_014806, L484_014816, L484_014820, L484_014821, L484_014846, L484_014865,
L484_014880, L484_014898, L484_014914, L484_014981, L484_014982, L484_015003, L484_015050, L484_015059, L484_015061, L484_015079, L484_015091, L484_015115, L484_015159, L484_015163, L484_015164, L484_015179, L484_015184, L484_015225, L484_015256, L484_015309, L484_015320, L484_015373, L484_015413, L484_015424, L484_015425,
L484_015451, L484_015460, L484_015488, L484_015498, L484_015500, L484_015505, L484_015515, L484_015517, L484_015520, L484_015555, L484_015559, L484_015621, L484_015641, L484_015698, L484_015700, L484_015702, L484_015715, L484_015716, L484_015725, L484_015737, L484_015748, L484_015783, L484_015785, L484_015792, L484_015799,
L484_015804, L484_015817, L484_015824, L484_015846, L484_015850, L484_015854, L484_015868, L484_015919, L484_015920, L484_015925, L484_015929, L484_015951, L484_015978, L484_015979, L484_015987, L484_015996, L484_016013, L484_016014, L484_016028, L484_016034, L484_016053, L484_016059, L484_016070, L484_016100, L484_016162,
L484_016165, L484_016191, L484_016193, L484_016198, L484_016220, L484_016238, L484_016271, L484_016295, L484_016306, L484_016316, L484_016325, L484_016334, L484_016343, L484_016381, L484_016423, L484_016430, L484_016437, L484_016441, L484_016453, L484_016454, L484_016455, L484_016463, L484_016465, L484_016467, L484_016476,
L484_016477, L484_016506, L484_016512, L484_016515, L484_016516, L484_016517, L484_016525, L484_016549, L484_016554, L484_016604, L484_016605, L484_016614, L484_016638, L484_016651, L484_016776, L484_016788, L484_016790, L484_016797, L484_016798, L484_016802, L484_016834, L484_016836, L484_016840, L484_016853, L484_016854,
L484_016905, L484_016907, L484_016911, L484_016914, L484_016917, L484_016945, L484_016952, L484_016958, L484_017002, L484_017003, L484_017062, L484_017080, L484_017089, L484_017101, L484_017102, L484_017105, L484_017106, L484_017135, L484_017146, L484_017156, L484_017167, L484_017168, L484_017182, L484_017204, L484_017212,
L484_017230, L484_017244, L484_017283, L484_017315, L484_017316, L484_017328, L484_017329, L484_017330, L484_017347, L484_017353, L484_017405, L484_017456, L484_017458, L484_017480, L484_017481, L484_017485, L484_017502, L484_017505, L484_017518, L484_017529, L484_017542, L484_017581, L484_017582, L484_017605, L484_017606,
L484_017651, L484_017658, L484_017735, L484_017739, L484_017760, L484_017762, L484_017763, L484_017767, L484_017797, L484_017810, L484_017815, L484_017838, L484_017840, L484_017841, L484_017842, L484_017877, L484_017928, L484_017947, L484_017962, L484_017970, L484_018005, L484_018019, L484_018041, L484_018048, L484_018064,
L484_018092, L484_018100, L484_018101, L484_018110, L484_018130, L484_018147, L484_018174, L484_018210, L484_018212, L484_018219, L484_018240, L484_018266, L484_018277, L484_018343, L484_018468, L484_018480, L484_018534, L484_018547, L484_018552, L484_018559, L484_018567, L484_018575, L484_018585, L484_018631, L484_018655,
L484_018670, L484_018694, L484_018723, L484_018726, L484_018744, L484_018765, L484_018766, L484_018796, L484_018806, L484_018829, L484_018863, L484_018886, L484_018910, L484_018921, L484_018925, L484_018958, L484_018980, L484_018996, L484_019091, L484_019116, L484_019125, L484_019196, L484_019198, L484_019227, L484_019244,
L484_019245, L484_019247, L484_019248, L484_019250, L484_019253, L484_019256, L484_019290, L484_019299, L484_019300, L484_019304, L484_019305, L484_019312, L484_019317, L484_019351, L484_019359, L484_019363, L484_019379, L484_019389, L484_019394, L484_019407, L484_019411, L484_019449, L484_019453, L484_019489, L484_019494,
L484_019523, L484_019526, L484_019527, L484_019543, L484_019572, L484_019574, L484_019588, L484_019609, L484_019613, L484_019649, L484_019650, L484_019689, L484_019705, L484_019742, L484_019751, L484_019770, L484_019779, L484_019798, L484_019822, L484_019827, L484_019831, L484_019844, L484_019854, L484_019865, L484_019876,
L484_019900, L484_019940, L484_019946, L484_019968, L484_019969, L484_019972, L484_019992, L484_020006, L484_020009, L484_020013, L484_020072, L484_020108, L484_020121, L484_020172, L484_020178, L484_020179, L484_020189, L484_020222, L484_020223, L484_020230, L484_020232, L484_020276, L484_020291, L484_020293, L484_020301,
L484_020302, L484_020346, L484_020374, L484_020377, L484_020390, L484_020410, L484_020422, L484_020431, L484_020446, L484_020470, L484_020480, L484_020502, L484_020512, L484_020532, L484_020549, L484_020599, L484_020629, L484_020649, L484_020659, L484_020661, L484_020672, L484_020700, L484_020747, L484_020811, L484_020813,
L484_020814, L484_020832, L484_020869, L484_020886, L484_020899, L484_020900, L484_020940, L484_020945, L484_020954, L484_020974, L484_020989, L484_020993, L484_021010, L484_021020, L484_021022, L484_021045, L484_021068, L484_021076, L484_021111, L484_021145, L484_021173, L484_021176, L484_021201, L484_021206, L484_021224,
L484_021242, L484_021243, L484_021245, L484_021276, L484_021280, L484_021303, L484_021338, L484_021348, L484_021357, L484_021369, L484_021391, L484_021428, L484_021465, L484_021482, L484_021490, L484_021496, L484_021626, L484_021627, L484_021632, L484_021641, L484_021642, L484_021660, L484_021669, L484_021708, L484_021742,
L484_021751, L484_021758, L484_021766, L484_021788, L484_021799, L484_021801, L484_021825, L484_021871, L484_021930, L484_021947, L484_021955, L484_021966, L484_021967, L484_021968, L484_022004, L484_022021, L484_022029, L484_022047, L484_022062, L484_022073, L484_022081, L484_022110, L484_022123, L484_022144, L484_022164,
L484_022193, L484_022222, L484_022247, L484_022268, L484_022295, L484_022297, L484_022301, L484_022305, L484_022319, L484_022343, L484_022362, L484_022377, L484_022379, L484_022398, L484_022402, L484_022439, L484_022446, L484_022449, L484_022453, L484_022469, L484_022502, L484_022530, L484_022536, L484_022579, L484_022619,
L484_022622, L484_022641, L484_022661, L484_022668, L484_022674, L484_022683, L484_022689, L484_022691, L484_022693, L484_022697, L484_022722, L484_022724, L484_022731, L484_022746, L484_022747, L484_022752, L484_022753, L484_022754, L484_022763, L484_022784, L484_022805, L484_022809, L484_022816, L484_022817, L484_022828,
L484_022829, L484_022834, L484_022841, L484_022860, L484_022868, L484_022878, L484_022902, L484_022949, L484_022953, L484_022971, L484_022972, L484_022984, L484_023013, L484_023014, L484_023018, L484_023044, L484_023081, L484_023082, L484_023088, L484_023090, L484_023105, L484_023106, L484_023133, L484_023186, L484_023204,
L484_023206, L484_023218, L484_023226, L484_023250, L484_023265, L484_023270, L484_023271, L484_023279, L484_023291, L484_023377, L484_023384, L484_023392, L484_023398, L484_023399, L484_023421, L484_023423, L484_023436, L484_023476, L484_023483, L484_023500, L484_023546, L484_023578, L484_023579, L484_023680, L484_023726,
L484_023753, L484_023781, L484_023786, L484_023791, L484_023796, L484_023801, L484_023811, L484_023866, L484_023868, L484_023869, L484_023898, L484_023915, L484_023919, L484_023923, L484_023924, L484_023929, L484_023932, L484_023952, L484_023965, L484_023988, L484_024011, L484_024020, L484_024037, L484_024044, L484_024082,
L484_024086, L484_024097, L484_024131, L484_024137, L484_024143, L484_024150, L484_024163, L484_024171, L484_024183, L484_024185, L484_024257, L484_024269, L484_024271, L484_024302, L484_024316, L484_024336, L484_024359, L484_024381, L484_024420, L484_024432, L484_024434, L484_024439, L484_024450, L484_024469, L484_024487,
L484_024492, L484_024497, L484_024510, L484_024561, L484_024563, L484_024570, L484_024571, L484_024573, L484_024629, L484_024646, L484_024702, L484_024709, L484_024746, L484_024751, L484_024769, L484_024772, L484_024790, L484_024800, L484_024804, L484_024829, L484_024832, L484_024834, L484_024842, L484_024880, L484_024896,
L484_024905, L484_024910, L484_024911, L484_024940, L484_025004, L484_025019, L484_025030, L484_025033, L484_025034, L484_025040, L484_025047, L484_025106, L484_025137, L484_025150, L484_025153, L484_025156, L484_025173, L484_025174, L484_025175, L484_025189, L484_025191, L484_025234, L484_025238, L484_025278, L484_025283,
L484_025304, L484_025329, L484_025370, L484_025373, L484_025418, L484_025425, L484_025452, L484_025453, L484_025454, L484_025473, L484_025477, L484_025512, L484_025525, L484_025544, L484_025555, L484_025584, L484_025586, L484_025597, L484_025640, L484_025650, L484_025658, L484_025663, L484_025668, L484_025671, L484_025676,
L484_025684, L484_025685, L484_025699, L484_025730, L484_025740, L484_025771, L484_025773, L484_025782, L484_025794, L484_025797, L484_025811, L484_025840, L484_025852, L484_025853, L484_025863, L484_025865, L484_025869, L484_025893, L484_025899, L484_025942, L484_025951, L484_025972, L484_025973, L484_026015, L484_026026,
L484_026038, L484_026049, L484_026050, L484_026060, L484_026062, L484_026066, L484_026074, L484_026117, L484_026121, L484_026126, L484_026134, L484_026161, L484_026171, L484_026192, L484_026200, L484_026201, L484_026212, L484_026252, L484_026303, L484_026320, L484_026321, L484_026325, L484_026334, L484_026336, L484_026350,
L484_026365, L484_026382, L484_026383, L484_026409, L484_026416, L484_026448, L484_026464, L484_026465, L484_026517, L484_026526, L484_026548, L484_026574, L484_026575, L484_026578, L484_026609, L484_026626, L484_026627, L484_026687, L484_026710, L484_026712, L484_026722, L484_026734, L484_026736, L484_026737, L484_026763,
L484_026774, L484_026782, L484_026787, L484_026802, L484_026804, L484_026820, L484_026850, L484_026858, L484_026879, L484_026887, L484_026888, L484_026891, L484_026901, L484_026908, L484_026939, L484_026941, L484_026943, L484_026953, L484_026978, L484_027000, L484_027017, L484_027033, L484_027043, L484_027044, L484_027050,
L484_027071, L484_027075, L484_027077, L484_027091, L484_027097, L484_027101, L484_027112, L484_027115, L484_027125, L484_027139, L484_027164, L484_027165, L484_027168, L484_027170, L484_027176, L484_027186, L484_027187, L484_027198, L484_027213, L484_027241, L484_027284, L484_027303, L484_027310, L484_027346, L484_027363,
L484_027388, L484_027393, L484_027417, L484_027447, L484_027450, L484_027465, L484_027477, L484_027479, L484_027493, L484_027496, L484_027500, L484_027503, L484_027514, L484_027519, L484_027520, L484_027523, L484_027534, L484_027544, L484_027548, L484_027564, L484_027579, L484_027580, L484_027583, L484_027610, L484_027618,
L484_027631, L484_027652, L484_027666, L484_027695, L484_027702, L484_027714, L484_027740, L484_027741, L484_027759, L484_027764, L484_027780, L484_027798, L484_027812, L484_027849, L484_027855, L484_027893, L484_027952, L484_027974, L484_027976, L484_027993, L484_028000, L484_028024, L484_028027, L484_028056, L484_028072,
L484_028083, L484_028085, OTU, Ras-related
